# Tryptophan metabolism - Francisella uliginis
KEGG pathway frx00380
Organism: Francisella uliginis (Prokaryotes > Bacteria > other Gammaproteobacteria > Francisella)
Genes are placed on KEGG's reference pathway by orthology. The organism may not use every step.
Class: Metabolism > Amino acid metabolism

Reactions
3-Hydroxyanthranilate => Cinnavalininate. 2 3-Hydroxyanthranilate + 4 Oxygen <=> Cinnavalininate + 2 Superoxide + 2 Hydrogen peroxide + 2 H+ (R02670, EC 1.11.1.21). Catalysed by catalase-peroxidase: F7310_07155.
Indolepyruvate => Indole-3-acetaldehyde. Indolepyruvate <=> Indole-3-acetaldehyde + CO2 (R01974, EC 4.1.1.74). Catalysed by indolepyruvate decarboxylase: F7310_00570.
2-Oxoadipate => Glutaryl-CoA. 2-Oxoadipate + CoA + NAD+ <=> Glutaryl-CoA + CO2 + NADH + H+ (R01933, EC 1.2.1.-). Catalysed by dihydrolipoyl dehydrogenase: F7310_08305; 2-oxoglutarate dehydrogenase E2 component (dihydrolipoamide succinyltransferase): F7310_09335.
